Organism: Pseudodesulfovibrio piezophilus C1TLV30. Proteins placed by automatic annotation (unreviewed entries).

Other members. Genes: gpt (BN4_10231, M1WJ88)

Pathway: GMP biosynthesis via salvage pathway (purine metabolism) in Pseudodesulfovibrio piezophilus C1TLV30.
